DNA replication in Sediminibacterium ginsengisoli

Class: Genetic information processing. Proteins placed by automatic annotation (unreviewed entries).

Member: ribonucleoside-diphosphate reductase (EC 1.17.4.1). Genes: SAMN04488132_102436 (A0A1T4LD19)
  a 2'-deoxyribonucleoside 5'-diphosphate + [thioredoxin]-disulfide + H2O = a ribonucleoside 5'-diphosphate + [thioredoxin]-dithiol [RHEA:23252]
Other members. Genes: SAMN04488132_102435 (A0A1T4LD95)
